Organism: Mumia zhuanghuii. Proteins placed by automatic annotation (unreviewed entries).

Sub-pathway: 1-deoxy-D-xylulose 5-phosphate from D-glyceraldehyde 3-phosphate and pyruvate
Step 1 of 1: 1-deoxy-D-xylulose-5-phosphate synthase (EC 2.2.1.7). Genes: dxs (FHE65_32565, A0A5C4M909), dxs (FE697_019325, A0A5Q6RPP4)
  D-glyceraldehyde 3-phosphate + pyruvate + H(+) = 1-deoxy-D-xylulose 5-phosphate + CO2 [RHEA:12605]

Pathway: 1-deoxy-D-xylulose 5-phosphate biosynthesis (metabolic intermediate biosynthesis) in Mumia zhuanghuii.
